Tetrahydrofolate interconversion in Leeuwenhoekiella aequorea

Class: One-carbon metabolism. Proteins placed by automatic annotation (unreviewed entries).

Member: glycine hydroxymethyltransferase (EC 2.1.2.1). Genes: glyA (DSM00_2698, A0A4Q0P469)
  (6R)-5,10-methylene-5,6,7,8-tetrahydrofolate + glycine + H2O = (6S)-5,6,7,8-tetrahydrofolate + L-serine [RHEA:15481]
Member: methylenetetrahydrofolate reductase (NADH) (EC 1.5.1.54); methylenetetrahydrofolate reductase [NAD(P)H] (EC 1.5.1.20). Genes: DSM00_2347 (A0A4Q0P4J6)
  (6S)-5-methyl-5,6,7,8-tetrahydrofolate + NAD(+) = (6R)-5,10-methylene-5,6,7,8-tetrahydrofolate + NADH + H(+) [RHEA:19821]
Member: methenyltetrahydrofolate cyclohydrolase (EC 3.5.4.9); methylenetetrahydrofolate dehydrogenase (NADP(+)) (EC 1.5.1.5). Genes: folD (DSM00_1746, A0A4Q0P7H0)
  (6R)-5,10-methenyltetrahydrofolate + H2O = (6R)-10-formyltetrahydrofolate + H(+) [RHEA:23700]
  (6R)-5,10-methylene-5,6,7,8-tetrahydrofolate + NADP(+) = (6R)-5,10-methenyltetrahydrofolate + NADPH [RHEA:22812]
